Cell cycle organisation > organellar DNA replication > RNA primer removal
Arabidopsis thaliana, MapMan bin assignment (PLAZA 5.0)

Identifier: 13.5.6
Parent bin: Cell cycle organisation > organellar DNA replication
Child terms with annotated genes: Cell cycle organisation > organellar DNA replication > RNA primer removal > plastidial RNA exonuclease (1); Cell cycle organisation > organellar DNA replication > RNA primer removal > mitochondrial RNA exonuclease (1)

Cell cycle organisation > organellar DNA replication > RNA primer removal > plastidial RNA exonuclease (1):
- AT1G34380 (5'-3' exonuclease family protein)

Cell cycle organisation > organellar DNA replication > RNA primer removal > mitochondrial RNA exonuclease (1):
- AT3G52050 (5'-3' exonuclease family protein)
